Nfs1
Organism: Rattus norvegicus (translated from human by orthology)
Identifier: M0RAW3

Regulation collected from pathway and interaction resources:
A6HC66 regulates transcription of Nfs1 [HTRIdb; PMID 19828020]
Foxp3 regulates transcription of Nfs1 [HTRIdb; PMID 20554955]
Binding partners, no direction known: Abl1 [DOMINO, SPIKE; PMID 17474147]; Fyn [DOMINO, SPIKE; PMID 17474147]; Lyrm4 [HINT, IntAct; PMID 26342079, 27499296, 28634302, 29097656, 31101807, 33961781, 38627381]